Protoporphyrin-IX biosynthesis in Alicyclobacillus sacchari

Class: Porphyrin-containing compound metabolism. Proteins placed by automatic annotation (unreviewed entries).

Sub-pathway: 5-aminolevulinate from L-glutamyl-tRNA(Glu)
Step 1 of 2: glutamyl-tRNA reductase (EC 1.2.1.70). Genes: hemA (C7445_10513, A0A4R8LPS1)
  (S)-4-amino-5-oxopentanoate + tRNA(Glu) + NADP(+) = L-glutamyl-tRNA(Glu) + NADPH + H(+) [RHEA:12344]
Step 2 of 2: glutamate-1-semialdehyde 2,1-aminomutase (EC 5.4.3.8). Genes: hemL (C7445_105242, A0A4R8LQC6), hemL (C7445_1058, A0A4R8LQU1)
  (S)-4-amino-5-oxopentanoate = 5-aminolevulinate [RHEA:14265]

Sub-pathway: coproporphyrinogen-III from 5-aminolevulinate
Step 1 of 4: porphobilinogen synthase (EC 4.2.1.24). Genes: C7445_1059 (A0A4R8LNM5)
  2 5-aminolevulinate = porphobilinogen + 2 H2O + H(+) [RHEA:24064]
Step 3 of 4: uroporphyrinogen-III synthase (EC 4.2.1.75). Genes: C7445_10510 (A0A4R8LNJ9)
  hydroxymethylbilane = uroporphyrinogen III + H2O [RHEA:18965]
Step 4 of 4: uroporphyrinogen decarboxylase (EC 4.1.1.37). Genes: hemE (C7445_10128, A0A4R8LW68)
  uroporphyrinogen III + 4 H(+) = coproporphyrinogen III + 4 CO2 [RHEA:19865]
